Porphyrin metabolism - Pseudarthrobacter quantipunctorum
KEGG pathway pqa00860
Organism: Pseudarthrobacter quantipunctorum (Prokaryotes > Bacteria > Actinomycetota > Pseudarthrobacter)
Projected from a reference pathway through KEGG orthologs, so not all of it need apply to this organism.
Only part of this genome's gene assignments is listed here.
Class: Metabolism > Metabolism of cofactors and vitamins

Porphyrins are a group of chemical compounds with the backbone ring structure consisting of four linked pyrrole units. Metal complexes of porphyrins, as well as those of corrinoids with the one-carbon shorter ring structure, play important biological roles. They include iron-containing heme, magnesium-containing chlorophyll, nickel-containing coenzyme F430 and cobalt-containing cobamide (such as vitamin B12 coenzyme) as shown in this map.

Heme biosynthesis, plants and bacteria, glutamate => heme (module M00121, partly present)
1) L-Glutamate => L-Glutamyl-tRNA(Glu). tRNA(Glu) + L-Glutamate + ATP <=> L-Glutamyl-tRNA(Glu) + Diphosphate + AMP (R05578, EC 6.1.1.17). Catalysed by glutamyl-tRNA synthetase: gltX (WHH00_07140), gluQRS (WHH00_19345).
2) L-Glutamyl-tRNA(Glu) => (S)-4-Amino-5-oxopentanoate. Reaction R04109.
3) (S)-4-Amino-5-oxopentanoate => 5-Aminolevulinate. 5-Aminolevulinate <=> (S)-4-Amino-5-oxopentanoate (R02272, EC 5.4.3.8). Catalysed by glutamate-1-semialdehyde 2,1-aminomutase: hemL (WHH00_05990).
4) 5-Aminolevulinate => Porphobilinogen. 2 5-Aminolevulinate <=> Porphobilinogen + 2 H2O (R00036, EC 4.2.1.24). Catalysed by porphobilinogen synthase: hemB (WHH00_05980).
5) Porphobilinogen => Hydroxymethylbilane. 4 Porphobilinogen + H2O <=> Hydroxymethylbilane + 4 Ammonia (R00084, EC 2.5.1.61). Catalysed by hydroxymethylbilane synthase: hemC (WHH00_05970).
6) Hydroxymethylbilane => Uroporphyrinogen III. Reaction R03165.
7) Uroporphyrinogen III => Coproporphyrinogen III. Uroporphyrinogen III <=> Coproporphyrinogen III + 4 CO2 (R03197, EC 4.1.1.37). Catalysed by uroporphyrinogen decarboxylase: hemE (WHH00_05945).
8) Coproporphyrinogen III => Protoporphyrinogen IX. Reaction R03220 or R06895.
9) Protoporphyrinogen IX => Protoporphyrin. Protoporphyrinogen IX + 3 Oxygen <=> Protoporphyrin + 3 Hydrogen peroxide (R03222, EC 1.3.3.4). Catalysed by protoporphyrinogen/coproporphyrinogen III oxidase: hemG (WHH00_05950).
10) Protoporphyrin => Heme. Reaction R00310.

Siroheme biosynthesis, glutamyl-tRNA => siroheme (module M00846, partly present)
1) L-Glutamyl-tRNA(Glu) => (S)-4-Amino-5-oxopentanoate. Reaction R04109.
2) (S)-4-Amino-5-oxopentanoate => 5-Aminolevulinate. Reaction R02272 (hemL), as in step 3 of module M00121.
3) 5-Aminolevulinate => Porphobilinogen. Reaction R00036 (hemB), as in step 4 of module M00121.
4) Porphobilinogen => Hydroxymethylbilane. Reaction R00084 (hemC), as in step 5 of module M00121.
5) Hydroxymethylbilane => Uroporphyrinogen III. Reaction R03165.
6) Uroporphyrinogen III => Precorrin 2. 2 S-Adenosyl-L-methionine + Uroporphyrinogen III <=> 2 S-Adenosyl-L-homocysteine + Precorrin 2 (R03194, EC 2.1.1.107). Catalysed by uroporphyrin-III C-methyltransferase / precorrin-2 dehydrogenase / sirohydrochlorin ferrochelatase: cobA (WHH00_04220); uroporphyrin-III C-methyltransferase: cobA (WHH00_12570).
7) Precorrin 2 => Sirohydrochlorin. Precorrin 2 + NAD+ <=> Sirohydrochlorin + NADH + H+ (R03947, EC 1.3.1.76). Catalysed by uroporphyrin-III C-methyltransferase / precorrin-2 dehydrogenase / sirohydrochlorin ferrochelatase: cobA.
8) Sirohydrochlorin => Siroheme. Siroheme + 2 H+ <=> Fe2+ + Sirohydrochlorin (R02864, EC 4.99.1.4). Catalysed by uroporphyrin-III C-methyltransferase / precorrin-2 dehydrogenase / sirohydrochlorin ferrochelatase: cobA.

Further reactions
- Coproporphyrinogen III => Coproporphyrin III. Coproporphyrinogen III + 3 Oxygen <=> Coproporphyrin III + 3 Hydrogen peroxide (R04178, EC 1.3.3.15). Catalysed by protoporphyrinogen/coproporphyrinogen III oxidase: hemG.
- Uroporphyrinogen I => Coproporphyrinogen I. Uroporphyrinogen I <=> Coproporphyrinogen I + 4 CO2 (R04972, EC 4.1.1.37). Catalysed by uroporphyrinogen decarboxylase: hemE.
- Bilirubin beta-diglucuronide => D-Urobilinogen. Bilirubin beta-diglucuronide + 2 H2O + 3 Reduced acceptor <=> D-Urobilinogen + 2 D-Glucuronate + 3 Acceptor (R04979, EC 3.2.1.31). Catalysed by beta-glucuronidase: uidA (WHH00_10260).
- Heme O => Heme A. Heme O + H2O + 2 Acceptor <=> Heme A + 2 Reduced acceptor (R07412, EC 1.17.99.9). Catalysed by heme a synthase: WHH00_09575.
